Pathway: Bacterial invasion of epithelial cells - Mastomys coucha (southern multimammate mouse)
KEGG pathway mcoc05100
Organism: Mastomys coucha (southern multimammate mouse) (Eukaryotes > Animals > Mammals > Rodents)
Projected from a reference pathway through KEGG orthologs, so not all of it need apply to this organism.
Class: Human Diseases > Infectious disease: bacterial

Interactions and regulation (reference wiring, genes placed by orthology)
  Cdh1 activates Ctnnb1.
  Ctnnb1 is linked to Ctnna3/Ctnna1/Ctnna2 and Arhgap10 (relation type not given).
  Arhgap10 activates Actb/Actg1/116099290 [ACTB_G1].
  Cbl ubiquitinates Met.
  Met phosphorylates Gab1.
  Gab1 activates Pik3r2 group (Pik3r2, Pik3r1, Pik3r3, Pik3cb, Pik3ca, Pik3cd) and Crk/Crkl.
  Pik3r2 group activates Cdc42.
  Cdc42 activates Wasl.
  Wasl activates Actr2 group (Actr2, Actr3b, Actr3, Arpc5l, Arpc5, Arpc4, Arpc3, Arpc1a, Arpc1b, Arpc2).
  Actr2 group activates Actb/Actg1/116099290 [ACTB_G1].
  Crk/Crkl activates Dock1.
  Dock1 activates Rac1.
  Rac1 activates Wasf1/Wasf2.
  Wasf1/Wasf2 activates Actr2 group.
  Src activates Hcls1/Cttn/116086505 [CTTN] and Ptk2.
  Hcls1/Cttn/116086505 [CTTN] activates Dnm1/Dnm3/Dnm2.
  Ptk2 activates Bcar1.
  Bcar1 phosphorylates Pxn.
  Pxn activates Actb/Actg1/116099290 [ACTB_G1].
  Fn1 activates Itga5/Itgb1.
  Itga5/Itgb1 activates Ilk.
  Ilk phosphorylates Pxn.
  Arhgef26 activates Rhog.
  Rhog activates Elmo1/Elmo2/Elmo3.
  Elmo1/Elmo2/Elmo3 activates Dock1.
  Rhoa/116076329 [RHOA] activates Actb/Actg1/116099290 [ACTB_G1].
  Vcl activates Actb/Actg1/116099290 [ACTB_G1].

Genes
  Pik3cb (116073929): phosphatidylinositol 4,5-bisphosphate 3-kinase catalytic subunit beta isoform isoform X1 [K00922; EC 2.7.1.153]
  Pik3ca (116095058): phosphatidylinositol 4,5-bisphosphate 3-kinase catalytic subunit alpha isoform isoform X1 [K00922; EC 2.7.1.153]
  Pik3cd (116097037): phosphatidylinositol 4,5-bisphosphate 3-kinase catalytic subunit delta isoform isoform X1 [K00922; EC 2.7.1.153]
  Dnm1 (116089992): dynamin-1 isoform X1 [K01528; EC 3.6.5.5]
  Dnm3 (116102457): dynamin-3 isoform X1 [K01528; EC 3.6.5.5]
  Ctnnb1 (116073724): catenin beta-1 [K02105]
  Pik3r2 (116069491): phosphatidylinositol 3-kinase regulatory subunit beta [K02649]
  Pik3r1 (116083721): phosphatidylinositol 3-kinase regulatory subunit alpha isoform X1 [K02649]
  Pik3r3 (116096465): phosphatidylinositol 3-kinase regulatory subunit gamma isoform X1 [K02649]
  Rac1 (116068714): ras-related C3 botulinum toxin substrate 1 [K04392]
  Cdc42 (116096877): cell division control protein 42 homolog isoform X1 [K04393]
  Crk (116078814): adapter molecule crk isoform X1 [K04438]
  Crkl (116085656): crk-like protein [K04438]
  Rhoa (116073981): transforming protein RhoA [K04513]
  116076329: LOW QUALITY PROTEIN: transforming protein RhoA-like [K04513]
  Clta (116095922): clathrin light chain A isoform X1 [K04644]
  Cltb (116082154): clathrin light chain B isoform X1 [K04645]
  Cltc (116079113): clathrin heavy chain 1 isoform X1 [K04646]
  Cbl (116073545): E3 ubiquitin-protein ligase CBL isoform X1 [K04707; EC 2.3.2.27]
  Met (116098601): hepatocyte growth factor receptor isoform X1 [K05099; EC 2.7.10.1]
  Cdh1 (116070104): cadherin-1 [K05689]
  Ctnna3 (116074727): catenin alpha-3 isoform X1 [K05691]
  Ctnna1 (116086989): catenin alpha-1 [K05691]
  Ctnna2 (116099100): catenin alpha-2 isoform X1 [K05691]
  Actb (116068700): actin, cytoplasmic 1 [K05692]
  Actg1 (116078777): actin, cytoplasmic 2 [K05692]
  116099290: actin-85C-like [K05692]
  Vcl (116085275): vinculin isoform X1 [K05700]
  Src (116091289): proto-oncogene tyrosine-protein kinase Src isoform X1 [K05704; EC 2.7.10.2]
  Fn1 (116088545): fibronectin isoform X1 [K05717]
  Itgb1 (116070458): integrin beta-1 [K05719]
  Ptk2 (116073569): focal adhesion kinase 1 isoform X1 [K05725; EC 2.7.10.2]
  Bcar1 (116070207): breast cancer anti-estrogen resistance protein 1 isoform X1 [K05726]
  Wasf2 (116096780): wiskott-Aldrich syndrome protein family member 2 [K05748]
  Wasf1 (116075370): wiskott-Aldrich syndrome protein family member 1 isoform X1 [K05753]
  Arpc5l (116091625): actin-related protein 2/3 complex subunit 5-like protein [K05754]
  Arpc5 (116101110): actin-related protein 2/3 complex subunit 5 [K05754]
  Arpc4 (116099396): actin-related protein 2/3 complex subunit 4 [K05755]
  Arpc3 (116068365): actin-related protein 2/3 complex subunit 3 [K05756]
  Arpc1a (116068748): actin-related protein 2/3 complex subunit 1A [K05757]
  Arpc1b (116068753): actin-related protein 2/3 complex subunit 1B [K05757]
  Arpc2 (116088562): actin-related protein 2/3 complex subunit 2 [K05758]
  Pxn (116068255): paxillin isoform X1 [K05760]
  Hcls1 (116085882): hematopoietic lineage cell-specific protein isoform X1 [K06106]
  116086505: LOW QUALITY PROTEIN: src substrate cortactin-like [K06106]
  Cttn (116101386): src substrate cortactin [K06106]
  Ilk (116102736): integrin-linked protein kinase [K06272; EC 2.7.11.1]
  Cav1 (116098599): caveolin-1 isoform X1 [K06278]
  Shc1 (116093178): SHC-transforming protein 1 isoform X1 [K06279]
  Itga5 (116080860): integrin alpha-5 [K06484]
  Rhog (116102692): rho-related GTP-binding protein RhoG [K07863]
  Gab1 (116069645): GRB2-associated-binding protein 1 isoform X1 [K09593]
  Elmo1 (116082718): engulfment and cell motility protein 1 isoform X1 [K12366]
  Cav2 (116098598): caveolin-2 isoform X1 [K12958]
  Cav3 (116098287): caveolin-3 [K12959]
  Dock1 (116103130): dedicator of cytokinesis protein 1 isoform X1 [K13708]
  Mad2l2 (116097011): mitotic spindle assembly checkpoint protein MAD2B [K13728]
  Arhgap10 (116069599): Rho GTPase-activating protein 10 [K13736]
  Septin1 (116103000): septin-1 isoform X1 [K13737]
  Cd2ap (116075539): CD2-associated protein isoform X1 [K13738]
  Arhgef26 (116092940): rho guanine nucleotide exchange factor 26 [K13744]
  Septin3 (116076625): neuronal-specific septin-3 isoform X1 [K16938]
  Septin9 (116078922): septin-9 isoform X1 [K16938]
  Septin12 (116084414): septin-12 isoform X1 [K16938]
  Septin6 (116076791): septin-6 isoform X1 [K16939]
  Septin8 (116077358): septin-8 isoform X1 [K16939]
  Septin11 (116104511): septin-11 isoform X1 [K16939]
  Septin2 (116089489): septin-2 [K16942]
  Actr2 (116068010): actin-related protein 2 [K17260]
  Shc2 (116076241): SHC-transforming protein 2 isoform X1 [K17447]
  Shc3 (116081462): SHC-transforming protein 3 [K17448]
  Shc4 (116090849): SHC-transforming protein 4 [K17449]
  Actr3b (116097579): actin-related protein 3B isoform X1 [K18584]
  Actr3 (116098150): actin-related protein 3 [K18584]
  Elmo2 (116091392): engulfment and cell motility protein 2 isoform X1 [K18985]
  Elmo3 (116070036): engulfment and cell motility protein 3 [K19241]
  Dnm2 (116072110): dynamin-2 isoform X1 [K23484; EC 3.6.5.5]
  Wasl (116098639): neural Wiskott-Aldrich syndrome protein isoform X1 [K23612]
